Organism: Fibrisoma montanum. Proteins placed by automatic annotation (unreviewed entries).

Sub-pathway: ADP-L-glycero-beta-D-manno-heptose from D-glycero-beta-D-manno-heptose 7-phosphate
Step 4 of 4: ADP-glyceromanno-heptose 6-epimerase (EC 5.1.3.20). Genes: rfaD (DYU11_06210, A0A418MDL3)
  ADP-D-glycero-beta-D-manno-heptose = ADP-L-glycero-beta-D-manno-heptose [RHEA:17577]

Pathway: ADP-L-glycero-beta-D-manno-heptose biosynthesis (nucleotide-sugar biosynthesis) in Fibrisoma montanum.
